EMBL GEMs Actinoplanes friuliensis DSM 7358: Transport, extracellular
Organism: Actinoplanes friuliensis DSM 7358
31 reactions and 27 genes.
The model file names no subsystems; reactions are grouped by the subsystem or pathway that their identifiers have in BiGG, VMH, KEGG or MetaCyc, so a group may be only a fragment of its pathway.

- Acetoacetate [extracellular space] + H+ [extracellular space] <-> Acetoacetate [cytosol] + H+ [cytosol]. Acetoacetate transport via proton symport, no gene assigned.
- Acetaldehyde [extracellular space] <-> Acetaldehyde [cytosol]. Acetaldehyde reversible transport, spontaneous (no gene).
- D Arabinose [extracellular space] <-> D Arabinose [cytosol]. D arabinose reversible transport, no gene assigned.
- L-Arginine [extracellular space] + H+ [extracellular space] -> L-Arginine [cytosol] + H+ [cytosol]. L arganine reversible transport via proton symport, encoded by WP_052359812.1 or (WP_041840916.1 and WP_052359812.1).
- L-Arginine [extracellular space] <-> L-Arginine [cytosol]. ARGtiDF, encoded by WP_052359812.1.
- Benzoate [extracellular space] <-> Benzoate [cytosol]. Benzoate transport (diffusion), spontaneous (no gene).
- CO2 [extracellular space] <-> CO2 [cytosol]. CO2 transporter via diffusion, spontaneous (no gene).
- Carbon monoxide [cytosol] <-> Carbon monoxide [extracellular space]. CO transporter via diffusion, no gene assigned.
- Ethanolamine [extracellular space] <-> Ethanolamine [cytosol]. Ethanolamine transport via diffusion  extracellular, no gene assigned.
- D-Glucose [extracellular space] + H+ [extracellular space] -> D-Glucose [cytosol] + H+ [cytosol]. D-glucose transport in via proton symport, encoded by WP_041841000.1.
- D-Glyceraldehyde [extracellular space] <-> D-Glyceraldehyde [cytosol]. Glyceraldehyde facilitated diffusion, encoded by WP_023360822.1 or WP_041841183.1.
- Glycerol [cytosol] <-> Glycerol [extracellular space]. Glycerol transport via channel, encoded by WP_023360822.1 or WP_041841183.1.
- Guanine [extracellular space] + H+ [extracellular space] -> Guanine [cytosol] + H+ [cytosol]. Guanine reversible transport via proton symport, encoded by WP_052359295.1.
- H2O [extracellular space] <-> H2O [cytosol]. H2O transport via diffusion, encoded by WP_084297943.1 (can also be spontaneous).
- Hydrogen sulfide [extracellular space] <-> Hydrogen sulfide [cytosol]. H2St, spontaneous (no gene).
- H+ [extracellular space] + Hypoxanthine [extracellular space] -> H+ [cytosol] + Hypoxanthine [cytosol]. Hypoxanthine reversible transport via proton symport, encoded by WP_052359295.1.
- H+ [extracellular space] + Potassium [extracellular space] -> H+ [cytosol] + Potassium [cytosol]. Potassium reversible transport  via proton symport, encoded by WP_023358040.1 or WP_023364188.1 or WP_023562797.1 or (WP_023358040.1 and WP_023358041.1).
- L-Lysine [extracellular space] <-> L-Lysine [cytosol]. LYStiDF, encoded by WP_052359812.1.
- ATP [cytosol] + H2O [cytosol] + Maltotetraose [extracellular space] -> ADP [cytosol] + H+ [cytosol] + Maltotetraose [cytosol] + Phosphate [cytosol]. Maltotetraose transport via ABC system (EC 3.6.3), encoded by WP_023362523.1 and WP_023560768.1 and WP_041842426.1.
- Sodium [cytosol] + H+ [extracellular space] -> H+ [cytosol] + Sodium [extracellular space]. Sodium proton antiporter  HNA is 11, encoded by WP_023357915.1 or WP_023560623.1 or WP_023560624.1 or WP_023560625.1 or WP_023560628.1 or WP_023560871.1 or WP_041842158.1.
- Ammonium [extracellular space] <-> Ammonium [cytosol]. Ammonia reversible transport, encoded by WP_023561877.1 (can also be spontaneous).
- NMN [extracellular space] -> NMN [cytosol]. NMN permease, encoded by WP_023357695.1.
- Nitric oxide [extracellular space] <-> Nitric oxide [cytosol]. NO transport (diffusion), no gene assigned.
- O2 [extracellular space] <-> O2 [cytosol]. O2 transport  diffusion, spontaneous (no gene).
- Ornithine [extracellular space] <-> Ornithine [cytosol]. Ornithine transport via diffusion, encoded by WP_052359812.1.
- H+ [extracellular space] + (R)-Pantothenate [extracellular space] <-> H+ [cytosol] + (R)-Pantothenate [cytosol]. Pantothenate reversible transport via proton symport, encoded by WP_023563084.1.
- H+ [extracellular space] + L-Proline [extracellular space] <-> H+ [cytosol] + L-Proline [cytosol]. L proline reversible transport via proton symport, encoded by WP_023359603.1.
- Sodium [extracellular space] + L-Proline [extracellular space] -> Sodium [cytosol] + L-Proline [cytosol]. Na+/Proline-L symporter, encoded by WP_023560945.1.
- Pyridoxine [extracellular space] <-> Pyridoxine [cytosol]. Pyridoxine transport via diffusion, no gene assigned.
- H+ [extracellular space] + Succinate [extracellular space] <-> H+ [cytosol] + Succinate [cytosol]. Succinate transport via proton symport, encoded by WP_041842450.1.
- Urea [extracellular space] <-> Urea [cytosol]. Urea transport via facilitate diffusion, encoded by WP_023360822.1 or WP_041841183.1.